Regulon: KN538691.1_FG089 targets
Species: Oryza longistaminata
Database: PlantRegMap
Method: promoter scan with the factor's binding motif, no further support

Genes with the motif in their promoter (609):
AMDW01020279.1_FG001, AMDW01034191.1_FG001, AMDW01039320.1_FG001, AMDW01039689.1_FG001, AMDW01039803.1_FG001, AMDW01040289.1_FG001, AMDW01040493.1_FG001, AMDW01040672.1_FG001, AMDW01061983.1_FG001, AMDW01061983.1_FG002, AMDW01062484.1_FG001, AMDW01071895.1_FG001, AMDW01108086.1_FG001, KN538681.1_FG100, KN538681.1_FG181, KN538682.1_FG119, KN538682.1_FG274, KN538682.1_FG279, KN538683.1_FG034, KN538683.1_FG074, KN538684.1_FG055, KN538684.1_FG207, KN538685.1_FG008, KN538685.1_FG142, KN538686.1_FG001,
KN538686.1_FG015, KN538686.1_FG042, KN538686.1_FG127, KN538687.1_FG057, KN538687.1_FG065, KN538690.1_FG045, KN538691.1_FG001, KN538691.1_FG053, KN538691.1_FG140, KN538691.1_FG149, KN538692.1_FG061, KN538696.1_FG004, KN538696.1_FG016, KN538696.1_FG118, KN538696.1_FG126, KN538697.1_FG004, KN538697.1_FG007, KN538697.1_FG048, KN538698.1_FG007, KN538699.1_FG075, KN538701.1_FG008, KN538702.1_FG013, KN538702.1_FG070, KN538704.1_FG058, KN538707.1_FG006,
KN538707.1_FG034, KN538708.1_FG008, KN538713.1_FG089, KN538716.1_FG066, KN538718.1_FG104, KN538719.1_FG083, KN538721.1_FG021, KN538724.1_FG047, KN538725.1_FG009, KN538725.1_FG103, KN538726.1_FG045, KN538727.1_FG051, KN538730.1_FG001, KN538730.1_FG010, KN538734.1_FG032, KN538736.1_FG060, KN538738.1_FG032, KN538738.1_FG035, KN538739.1_FG014, KN538742.1_FG004, KN538743.1_FG018, KN538744.1_FG014, KN538745.1_FG072, KN538747.1_FG030, KN538748.1_FG032,
KN538749.1_FG001, KN538751.1_FG059, KN538752.1_FG076, KN538753.1_FG001, KN538755.1_FG040, KN538757.1_FG010, KN538765.1_FG042, KN538766.1_FG043, KN538767.1_FG003, KN538767.1_FG008, KN538767.1_FG028, KN538767.1_FG032, KN538770.1_FG012, KN538771.1_FG011, KN538771.1_FG016, KN538773.1_FG030, KN538773.1_FG044, KN538774.1_FG011, KN538774.1_FG020, KN538781.1_FG006, KN538781.1_FG011, KN538784.1_FG002, KN538787.1_FG010, KN538791.1_FG013, KN538791.1_FG045,
KN538792.1_FG023, KN538793.1_FG036, KN538796.1_FG033, KN538797.1_FG003, KN538797.1_FG010, KN538797.1_FG042, KN538805.1_FG011, KN538805.1_FG014, KN538807.1_FG007, KN538807.1_FG048, KN538814.1_FG048, KN538815.1_FG014, KN538818.1_FG006, KN538819.1_FG029, KN538819.1_FG047, KN538821.1_FG050, KN538823.1_FG036, KN538827.1_FG019, KN538829.1_FG006, KN538830.1_FG001, KN538830.1_FG039, KN538832.1_FG006, KN538833.1_FG064, KN538835.1_FG002, KN538837.1_FG004,
KN538842.1_FG018, KN538849.1_FG001, KN538852.1_FG006, KN538852.1_FG031, KN538853.1_FG007, KN538853.1_FG029, KN538854.1_FG027, KN538855.1_FG038, KN538856.1_FG023, KN538856.1_FG034, KN538856.1_FG040, KN538858.1_FG008, KN538862.1_FG042, KN538864.1_FG016, KN538866.1_FG008, KN538867.1_FG018, KN538869.1_FG046, KN538871.1_FG012, KN538872.1_FG005, KN538877.1_FG001, KN538878.1_FG030, KN538885.1_FG001, KN538885.1_FG009, KN538885.1_FG018, KN538891.1_FG009,
KN538893.1_FG001, KN538898.1_FG015, KN538899.1_FG009, KN538899.1_FG012, KN538901.1_FG006, KN538901.1_FG030, KN538904.1_FG013, KN538905.1_FG019, KN538911.1_FG004, KN538919.1_FG013, KN538919.1_FG016, KN538925.1_FG007, KN538928.1_FG024, KN538929.1_FG015, KN538931.1_FG008, KN538934.1_FG008, KN538935.1_FG010, KN538945.1_FG018, KN538946.1_FG004, KN538947.1_FG002, KN538947.1_FG011, KN538948.1_FG010, KN538948.1_FG016, KN538953.1_FG007, KN538953.1_FG010,
KN538953.1_FG014, KN538958.1_FG008, KN538958.1_FG011, KN538961.1_FG008, KN538962.1_FG006, KN538968.1_FG007, KN538969.1_FG008, KN538978.1_FG002, KN538979.1_FG017, KN538988.1_FG015, KN538989.1_FG005, KN538991.1_FG014, KN538996.1_FG002, KN538999.1_FG007, KN539001.1_FG004, KN539009.1_FG008, KN539010.1_FG006, KN539014.1_FG007, KN539015.1_FG016, KN539015.1_FG017, KN539025.1_FG021, KN539031.1_FG014, KN539031.1_FG022, KN539032.1_FG004, KN539036.1_FG004,
KN539044.1_FG012, KN539046.1_FG002, KN539046.1_FG009, KN539047.1_FG001, KN539051.1_FG007, KN539055.1_FG003, KN539055.1_FG006, KN539057.1_FG005, KN539057.1_FG011, KN539063.1_FG011, KN539064.1_FG004, KN539067.1_FG005, KN539075.1_FG011, KN539077.1_FG005, KN539077.1_FG010, KN539080.1_FG008, KN539082.1_FG017, KN539086.1_FG022, KN539089.1_FG006, KN539089.1_FG012, KN539091.1_FG015, KN539091.1_FG020, KN539095.1_FG005, KN539100.1_FG017, KN539111.1_FG005,
KN539123.1_FG008, KN539126.1_FG010, KN539130.1_FG006, KN539135.1_FG008, KN539135.1_FG015, KN539141.1_FG004, KN539143.1_FG006, KN539144.1_FG003, KN539146.1_FG004, KN539147.1_FG003, KN539165.1_FG006, KN539165.1_FG014, KN539176.1_FG017, KN539177.1_FG013, KN539179.1_FG002, KN539179.1_FG009, KN539183.1_FG012, KN539183.1_FG018, KN539185.1_FG008, KN539186.1_FG007, KN539188.1_FG006, KN539188.1_FG008, KN539188.1_FG015, KN539191.1_FG004, KN539196.1_FG004,
KN539197.1_FG002, KN539197.1_FG007, KN539197.1_FG008, KN539198.1_FG005, KN539198.1_FG007, KN539201.1_FG011, KN539206.1_FG006, KN539209.1_FG006, KN539219.1_FG008, KN539220.1_FG001, KN539227.1_FG004, KN539232.1_FG004, KN539241.1_FG005, KN539243.1_FG001, KN539247.1_FG002, KN539248.1_FG011, KN539249.1_FG012, KN539249.1_FG014, KN539250.1_FG001, KN539251.1_FG011, KN539252.1_FG012, KN539260.1_FG003, KN539261.1_FG007, KN539264.1_FG008, KN539270.1_FG009,
KN539274.1_FG014, KN539274.1_FG017, KN539274.1_FG020, KN539275.1_FG004, KN539276.1_FG009, KN539277.1_FG015, KN539298.1_FG001, KN539304.1_FG002, KN539304.1_FG009, KN539307.1_FG004, KN539311.1_FG008, KN539312.1_FG004, KN539314.1_FG003, KN539329.1_FG006, KN539331.1_FG009, KN539341.1_FG004, KN539342.1_FG009, KN539346.1_FG004, KN539353.1_FG011, KN539355.1_FG002, KN539358.1_FG008, KN539364.1_FG004, KN539365.1_FG005, KN539367.1_FG001, KN539371.1_FG001,
KN539375.1_FG010, KN539384.1_FG004, KN539386.1_FG004, KN539396.1_FG009, KN539398.1_FG008, KN539402.1_FG002, KN539403.1_FG008, KN539403.1_FG013, KN539404.1_FG004, KN539406.1_FG009, KN539410.1_FG004, KN539413.1_FG002, KN539425.1_FG009, KN539426.1_FG003, KN539429.1_FG004, KN539440.1_FG004, KN539441.1_FG012, KN539445.1_FG004, KN539451.1_FG007, KN539453.1_FG007, KN539454.1_FG011, KN539455.1_FG001, KN539463.1_FG009, KN539476.1_FG006, KN539477.1_FG004,
KN539477.1_FG007, KN539479.1_FG006, KN539479.1_FG012, KN539484.1_FG005, KN539502.1_FG005, KN539508.1_FG009, KN539509.1_FG002, KN539510.1_FG015, KN539513.1_FG008, KN539515.1_FG011, KN539517.1_FG005, KN539518.1_FG002, KN539521.1_FG011, KN539535.1_FG009, KN539550.1_FG008, KN539552.1_FG003, KN539564.1_FG003, KN539572.1_FG003, KN539575.1_FG006, KN539580.1_FG010, KN539582.1_FG005, KN539586.1_FG009, KN539587.1_FG006, KN539589.1_FG005, KN539592.1_FG007,
KN539592.1_FG010, KN539594.1_FG002, KN539594.1_FG010, KN539594.1_FG012, KN539596.1_FG005, KN539600.1_FG008, KN539600.1_FG010, KN539602.1_FG003, KN539607.1_FG006, KN539615.1_FG002, KN539617.1_FG002, KN539620.1_FG001, KN539623.1_FG008, KN539625.1_FG004, KN539627.1_FG002, KN539629.1_FG003, KN539635.1_FG006, KN539635.1_FG009, KN539636.1_FG007, KN539645.1_FG004, KN539653.1_FG003, KN539656.1_FG007, KN539659.1_FG006, KN539662.1_FG011, KN539672.1_FG007,
KN539678.1_FG001, KN539685.1_FG007, KN539686.1_FG005, KN539700.1_FG005, KN539700.1_FG006, KN539701.1_FG001, KN539724.1_FG003, KN539731.1_FG002, KN539731.1_FG003, KN539749.1_FG002, KN539761.1_FG005, KN539768.1_FG001, KN539774.1_FG004, KN539776.1_FG007, KN539786.1_FG007, KN539790.1_FG013, KN539796.1_FG009, KN539799.1_FG004, KN539813.1_FG006, KN539817.1_FG001, KN539822.1_FG010, KN539826.1_FG005, KN539829.1_FG016, KN539854.1_FG002, KN539863.1_FG003,
KN539873.1_FG003, KN539874.1_FG005, KN539879.1_FG002, KN539891.1_FG003, KN539892.1_FG002, KN539893.1_FG004, KN539893.1_FG005, KN539896.1_FG001, KN539898.1_FG009, KN539900.1_FG002, KN539914.1_FG003, KN539918.1_FG003, KN539918.1_FG005, KN539927.1_FG008, KN539933.1_FG005, KN539934.1_FG004, KN539936.1_FG003, KN539939.1_FG003, KN539942.1_FG001, KN539942.1_FG004, KN539955.1_FG005, KN539957.1_FG006, KN539957.1_FG007, KN539958.1_FG005, KN539958.1_FG008,
KN539961.1_FG003, KN539973.1_FG005, KN539994.1_FG002, KN539996.1_FG007, KN540000.1_FG001, KN540005.1_FG003, KN540007.1_FG004, KN540015.1_FG001, KN540027.1_FG001, KN540037.1_FG002, KN540043.1_FG003, KN540049.1_FG001, KN540058.1_FG003, KN540062.1_FG004, KN540095.1_FG002, KN540101.1_FG001, KN540101.1_FG004, KN540107.1_FG001, KN540126.1_FG004, KN540134.1_FG002, KN540149.1_FG003, KN540158.1_FG001, KN540176.1_FG007, KN540206.1_FG001, KN540206.1_FG002,
KN540211.1_FG002, KN540232.1_FG004, KN540268.1_FG001, KN540270.1_FG005, KN540271.1_FG001, KN540278.1_FG004, KN540290.1_FG004, KN540298.1_FG005, KN540331.1_FG001, KN540342.1_FG002, KN540342.1_FG004, KN540343.1_FG003, KN540358.1_FG001, KN540360.1_FG001, KN540375.1_FG002, KN540375.1_FG003, KN540388.1_FG004, KN540395.1_FG001, KN540415.1_FG003, KN540427.1_FG003, KN540433.1_FG001, KN540452.1_FG001, KN540455.1_FG007, KN540484.1_FG004, KN540486.1_FG001,
KN540492.1_FG001, KN540494.1_FG006, KN540504.1_FG006, KN540511.1_FG002, KN540556.1_FG005, KN540576.1_FG006, KN540611.1_FG003, KN540623.1_FG002, KN540649.1_FG009, KN540651.1_FG002, KN540715.1_FG007, KN540721.1_FG003, KN540721.1_FG005, KN540751.1_FG004, KN540767.1_FG002, KN540801.1_FG001, KN540801.1_FG002, KN540831.1_FG002, KN540839.1_FG003, KN540872.1_FG004, KN540879.1_FG003, KN540904.1_FG003, KN540905.1_FG004, KN540916.1_FG001, KN540918.1_FG004,
KN540930.1_FG001, KN540930.1_FG002, KN540933.1_FG001, KN540936.1_FG001, KN540953.1_FG004, KN540977.1_FG001, KN540998.1_FG003, KN541024.1_FG001, KN541024.1_FG003, KN541035.1_FG003, KN541054.1_FG001, KN541067.1_FG002, KN541087.1_FG003, KN541091.1_FG002, KN541110.1_FG001, KN541110.1_FG004, KN541149.1_FG004, KN541150.1_FG001, KN541173.1_FG001, KN541184.1_FG001, KN541195.1_FG006, KN541202.1_FG002, KN541210.1_FG004, KN541227.1_FG002, KN541271.1_FG001,
KN541275.1_FG002, KN541320.1_FG004, KN541348.1_FG001, KN541384.1_FG003, KN541417.1_FG001, KN541429.1_FG004, KN541430.1_FG001, KN541474.1_FG002, KN541529.1_FG001, KN541550.1_FG001, KN541570.1_FG002, KN541587.1_FG002, KN541601.1_FG001, KN541610.1_FG002, KN541612.1_FG002, KN541665.1_FG002, KN541676.1_FG002, KN541686.1_FG002, KN541692.1_FG004, KN541710.1_FG001, KN541744.1_FG004, KN541760.1_FG001, KN541804.1_FG004, KN541804.1_FG005, KN541815.1_FG001,
KN541846.1_FG001, KN541852.1_FG002, KN541858.1_FG002, KN541871.1_FG001, KN541895.1_FG003, KN541971.1_FG001, KN542009.1_FG001, KN542018.1_FG001, KN542037.1_FG001, KN542048.1_FG001, KN542066.1_FG004, KN542068.1_FG001, KN542097.1_FG001, KN542102.1_FG002, KN542112.1_FG003, KN542273.1_FG002, KN542319.1_FG001, KN542349.1_FG002, KN542356.1_FG001, KN542440.1_FG001, KN542508.1_FG001, KN542752.1_FG001, KN542760.1_FG002, KN542768.1_FG001, KN542778.1_FG001,
KN542780.1_FG002, KN542856.1_FG001, KN542864.1_FG001, KN542949.1_FG002, KN542970.1_FG001, KN542973.1_FG002, KN543039.1_FG002, KN543065.1_FG001, KN543149.1_FG001, KN543239.1_FG001, KN543305.1_FG001, KN543353.1_FG001, KN543371.1_FG001, KN543390.1_FG001, KN543454.1_FG001, KN543468.1_FG001, KN543484.1_FG002, KN543646.1_FG001, KN543646.1_FG002, KN543713.1_FG001, KN543746.1_FG001, KN543781.1_FG002, KN543804.1_FG002, KN543811.1_FG001, KN544157.1_FG001,
KN544336.1_FG001, KN544414.1_FG001, KN544517.1_FG001, KN544550.1_FG001, KN544906.1_FG001, KN545336.1_FG001, KN545935.1_FG001, KN546781.1_FG001, KN547631.1_FG001
